# Galactose metabolism - Thermococcus cleftensis
KEGG pathway thm00052
Organism: Thermococcus cleftensis (Prokaryotes > Archaea > Methanobacteriota > Thermococcus)
The steps and any description are KEGG's general ones. This genome's genes are matched to them by orthology.
Class: Metabolism > Carbohydrate metabolism

[Galactose degradation, Leloir pathway, galactose => alpha-D-glucose-1P (module M00632, partly present)]
1. D-Galactose => alpha-D-Galactose. Reaction R10619. No gene is listed for this step.
2. alpha-D-Galactose => alpha-D-Galactose 1-phosphate. ATP + alpha-D-Galactose <=> ADP + alpha-D-Galactose 1-phosphate (R01092, EC 2.7.1.6). Catalysed by galactokinase: CL1_1379.
3. alpha-D-Galactose 1-phosphate + UDP-glucose <=> UDP-alpha-D-galactose + D-Glucose 1-phosphate. Reaction R00955. No gene is listed for this step.
4. UDP-alpha-D-galactose <=> UDP-glucose. UDP-glucose <=> UDP-alpha-D-galactose (R00291, EC 5.1.3.2). Catalysed by UDP-glucose 4-epimerase: CL1_0841.

[Further reactions]
D-Glucose 1-phosphate <=> alpha-D-Glucose 6-phosphate (R00959, EC 5.4.2.2). Catalysed by phosphomannomutase / phosphoglucomutase: CL1_0467.
